MapMan bin: Chromatin organisation > post-translational histone modification > histone arginine methylation > histone methylase (PRMT1)
Species: Lupinus albus
Database: MapMan bin assignment (PLAZA 5.0)
Identifier: 12.3.4.1
Parent bin: Chromatin organisation > post-translational histone modification > histone arginine methylation

Genes assigned to this bin (2):
- Lalb_Chr14g0375301
- Lalb_Chr22g0349761
